RNA processing > messenger ribonucleoparticle (mRNP) export > TREX/THO mRNP trafficking complex > mRNA export adaptor activities > mRNA-binding adaptor (ALY/Tho4)
Vanilla planifolia, MapMan bin assignment (PLAZA 5.0)

Identifier: 16.10.1.2.1
Parent bin: RNA processing > messenger ribonucleoparticle (mRNP) export > TREX/THO mRNP trafficking complex > mRNA export adaptor activities

Genes assigned to this bin (3):
- HPP92_014314
- HPP92_018998
- HPP92_024824
